# Enzyme classification > EC_2 transferases > EC_2.6 transferase transferring nitrogenous group

Organism: Oryza sativa ssp. indica
Source: MapMan bin assignment (PLAZA 5.0)

Genes assigned to this bin (2):
- OsR498G1018626300.01
- OsR498G1018626700.01

Identifier: 50.2.6
Parent bin: Enzyme classification > EC_2 transferases
